Organism: Chenopodium quinoa
Source: MapMan bin assignment (MapMan store resource 546)

Genes assigned to this bin (2):
- aur62024759-ra
- aur62037691-ra

MapMan bin: Chromatin organisation > post-translational histone modification > histone acetylation > HD1-type histone deacetylase family > class-I histone deacetylase activities > HDA9-PWR deacetylation complex > deacetylase component HDA9
Identifier: 12.3.2.3.1.1.1
Parent bin: Chromatin organisation > post-translational histone modification > histone acetylation > HD1-type histone deacetylase family > class-I histone deacetylase activities > HDA9-PWR deacetylation complex
